Tryptophan metabolism in Bacillus megaterium WSH 002
Subsystem of AGORA2 Bacillus megaterium WSH 002, a genome-scale metabolic model of Bacillus megaterium WSH 002, version 2.01. It holds 10 reactions and 17 genes.

- 2 Acetyl-CoA <=> Acetoacetyl-CoA + Coenzyme A in the cytosol. Acetyl Coenzyme A C-Acetyltransferase (EC 2.3.1.9), encoded by BMWSH_RS00475 or (BMWSH_RS04320 or BMWSH_RS01380 or BMWSH_RS13175 or BMWSH_RS13855) or (BMWSH_RS04320 or BMWSH_RS01380 or BMWSH_RS13175 or BMWSH_RS13855).
- chorismate + L-glutamine => anthranilate + L-glutamate + proton + Pyruvate in the cytosol. anthranilate synthase (EC 4.1.3.27), encoded by 1006007.3.5231_2.peg or 1006007.3.954_1.peg.
- anthranilate + 5-Phospho-alpha-D-ribose 1-diphosphate => Diphosphate + N-(5-Phospho-D-ribosyl)anthranilate in the cytosol. anthranilate phosphoribosyltransferase (EC 2.4.2.18), encoded by 1006007.3.955_5.peg.
- N-(5-Phospho-D-ribosyl)anthranilate <=> 1-(2-Carboxyphenylamino)-1-deoxy-D-ribulose 5-phosphate in the cytosol. phosphoribosylanthranilate isomerase (EC 5.3.1.24), encoded by 1006007.3.957_6.peg.
- 1-(2-Carboxyphenylamino)-1-deoxy-D-ribulose 5-phosphate + proton => C-(3-Indolyl)-glycerol 3-phosphate + Carbon dioxide + Water in the cytosol. indole-3-glycerol-phosphate synthase (EC 4.1.1.48), encoded by 1006007.3.956_9.peg.
- C-(3-Indolyl)-glycerol 3-phosphate + L-serine => Glyceraldehyde 3-phosphate + Water + L-tryptophan in the cytosol. tryptophan synthase (indoleglycerol phosphate) (EC 4.2.1.20), encoded by 1006007.3.958_11.peg or 1006007.3.959_10.peg.
- C-(3-Indolyl)-glycerol 3-phosphate <=> Glyceraldehyde 3-phosphate + Indole in the cytosol. (1S,2R)-1-C-(indol-3-yl)glycerol 3-phosphate (EC 4.2.1.20), encoded by BMWSH_RS04745 and BMWSH_RS04740.
- Indole + L-serine => Water + L-tryptophan in the cytosol. tryptophan synthase (indole) (EC 4.2.1.122, 4.2.1.20), encoded by BMWSH_RS04740 and BMWSH_RS04745.
- chorismate + Ammonium => anthranilate + Water + proton + Pyruvate in the cytosol. anthranilate synthase 2 (EC 4.1.3.27), encoded by BMWSH_RS04720 and BMWSH_RS24820.
- N-formyl-L-kynurenine + Water => L-kynurenine + Formate + proton in the cytosol. N-Formyl-L-Kynurenine Amidohydrolase (EC 3.5.1.9), encoded by BMWSH_RS07250.

Genes: BMWSH_RS00475, BMWSH_RS04320, BMWSH_RS01380, BMWSH_RS13175, BMWSH_RS13855, 1006007.3.955_5.peg, 1006007.3.5231_2.peg, 1006007.3.954_1.peg, BMWSH_RS04720, BMWSH_RS24820, BMWSH_RS07250, 1006007.3.956_9.peg, 1006007.3.957_6.peg, 1006007.3.958_11.peg, 1006007.3.959_10.peg, BMWSH_RS04740, BMWSH_RS04745